# Glycerophospholipid metabolism - Streptomyces cyaneofuscatus
KEGG pathway scye00564
Organism: Streptomyces cyaneofuscatus (Prokaryotes > Bacteria > Actinomycetota > Streptomyces)
The steps and any description are KEGG's general ones. This genome's genes are matched to them by orthology.
Class: Metabolism > Lipid metabolism

Phosphatidylethanolamine (PE) biosynthesis, PA => PS => PE (module M00093, complete in this genome)
Step 1: Phosphatidate => CDP-diacylglycerol. CTP + Phosphatidate <=> Diphosphate + CDP-diacylglycerol (R01799, EC 2.7.7.41). Catalysed by phosphatidate cytidylyltransferase: R2B67_08105.
Step 2: CDP-diacylglycerol => Phosphatidylserine. CDP-diacylglycerol + L-Serine <=> CMP + Phosphatidylserine (R01800, EC 2.7.8.8). Catalysed by CDP-diacylglycerol---serine O-phosphatidyltransferase: pssA (R2B67_04520).
Step 3: Phosphatidylserine => Phosphatidylethanolamine. Phosphatidylserine <=> Phosphatidylethanolamine + CO2 (R02055, EC 4.1.1.65). Catalysed by phosphatidylserine decarboxylase: R2B67_04515.

Further reactions
1,2-Diacyl-sn-glycerol => Phosphatidate. ATP + 1,2-Diacyl-sn-glycerol <=> ADP + Phosphatidate (R02240, EC 2.7.1.107). Catalysed by diacylglycerol kinase (ATP): R2B67_30520.
Phosphatidylcholine => Choline phosphate + 1,2-Diacyl-sn-glycerol. Phosphatidylcholine + H2O <=> 1,2-Diacyl-sn-glycerol + Choline phosphate (R01312, EC 3.1.4.3). Catalysed by phospholipase C: R2B67_03045, R2B67_08900.
sn-Glycero-3-phosphocholine => sn-Glycerol 3-phosphate + Choline. sn-Glycero-3-phosphocholine + H2O <=> Choline + sn-Glycerol 3-phosphate (R01030, EC 3.1.4.46). Catalysed by glycerophosphoryl diester phosphodiesterase: R2B67_08015, R2B67_17480, R2B67_28755, R2B67_30860, R2B67_31605, R2B67_33550.
sn-Glycerol 3-phosphate <=> Glycerone phosphate. sn-Glycerol 3-phosphate + NAD+ <=> Glycerone phosphate + NADH + H+ (R00842, EC 1.1.1.94). Catalysed by glycerol-3-phosphate dehydrogenase (NAD(P)+): R2B67_08365.
1-Acyl-sn-glycerol 3-phosphate => Phosphatidate. Phosphatidate + CoA <=> 1-Acyl-sn-glycerol 3-phosphate + Acyl-CoA (R02241, EC 2.3.1.51). Catalysed by 1-acyl-sn-glycerol-3-phosphate acyltransferase: R2B67_27910, R2B67_29780, R2B67_30855, R2B67_32385.
Glycerone phosphate => sn-Glycerol 1-phosphate. sn-Glycerol 1-phosphate + NAD+ <=> Glycerone phosphate + NADH + H+ (R05679, EC 1.1.1.261). Catalysed by glycerol-1-phosphate dehydrogenase [NAD(P)+]: R2B67_03360.
Glycerone phosphate => sn-Glycerol 1-phosphate. sn-Glycerol 1-phosphate + NADP+ <=> Glycerone phosphate + NADPH + H+ (R05680, EC 1.1.1.261). Catalysed by glycerol-1-phosphate dehydrogenase [NAD(P)+]: R2B67_03360.
sn-Glycerol 3-phosphate <=> Glycerone phosphate. sn-Glycerol 3-phosphate + NADP+ <=> Glycerone phosphate + NADPH + H+ (R00844, EC 1.1.1.94). Catalysed by glycerol-3-phosphate dehydrogenase (NAD(P)+): R2B67_08365.
sn-Glycerol 3-phosphate <=> Glycerone phosphate. sn-Glycerol 3-phosphate + FAD <=> Glycerone phosphate + FADH2 (R00848, EC 1.1.5.3). Catalysed by glycerol-3-phosphate dehydrogenase: R2B67_13020, R2B67_30370.
sn-Glycerol 3-phosphate => CDP-glycerol. CTP + sn-Glycerol 3-phosphate <=> Diphosphate + CDP-glycerol (R00856, EC 2.7.7.39). Catalysed by glycerol-3-phosphate cytidylyltransferase: R2B67_06420.
Phosphatidylethanolamine => Ethanolamine phosphate + 1,2-Diacyl-sn-glycerol. Phosphatidylethanolamine + H2O <=> 1,2-Diacyl-sn-glycerol + Ethanolamine phosphate (R02052, EC 3.1.4.3). Catalysed by phospholipase C: R2B67_03045, R2B67_08900.
sn-Glycero-3-phosphoethanolamine => Ethanolamine + sn-Glycerol 3-phosphate. sn-Glycero-3-phosphoethanolamine + H2O <=> Ethanolamine + sn-Glycerol 3-phosphate (R01470, EC 3.1.4.46). Catalysed by glycerophosphoryl diester phosphodiesterase: R2B67_08015, R2B67_17480, R2B67_28755, R2B67_30860, R2B67_31605, R2B67_33550.
CDP-diacylglycerol => Phosphatidylglycerophosphate. CDP-diacylglycerol + sn-Glycerol 3-phosphate <=> CMP + Phosphatidylglycerophosphate (R01801, EC 2.7.8.5). Catalysed by CDP-diacylglycerol---glycerol-3-phosphate 3-phosphatidyltransferase: pgsA (R2B67_07625), R2B67_31070.
Phosphatidylglycerol => 1,2-Diacyl-sn-glycerol + 1,2-Diacyl-sn-glycerol. Phosphatidylglycerol + H2O <=> 1,2-Diacyl-sn-glycerol + sn-Glycerol 3-phosphate (R02027, EC 3.1.4.3). Catalysed by phospholipase C: R2B67_03045, R2B67_08900.
CDP-diacylglycerol + Phosphatidylglycerol => Cardiolipin. Phosphatidylglycerol + CDP-diacylglycerol <=> Cardiolipin + CMP (R02030, EC 2.7.8.41). Catalysed by cardiolipin synthase (CMP-forming): R2B67_31755.
Phosphatidylglycerol => Cardiolipin. 2 Phosphatidylglycerol <=> Cardiolipin + Glycerol (R07390, EC 2.7.8.-). Catalysed by cardiolipin synthase A/B: R2B67_03530, R2B67_20640.

Modules complete in this genome
Phosphatidylethanolamine (PE) biosynthesis, PA => PS => PE (M00093)
